A KEGG organism pathway
Organism: Natrialba magadii (Prokaryotes > Archaea > Methanobacteriota > Natrialba)
Genes are placed on KEGG's reference pathway by orthology. The organism may not use every step.

Reaction sequence 1
(1) D-Fructose 6-phosphate => D-Glucosamine 6-phosphate. L-Glutamine + D-Fructose 6-phosphate <=> L-Glutamate + D-Glucosamine 6-phosphate (R00768, EC 2.6.1.16). Catalysed by glutamine---fructose-6-phosphate transaminase (isomerizing): glmS1 (Nmag_0921), glmS2 (Nmag_3049), glmS3 (Nmag_3290).
(2) D-Glucosamine 6-phosphate <=> alpha-D-Glucosamine 1-phosphate. alpha-D-Glucosamine 1-phosphate <=> D-Glucosamine 6-phosphate (R02060, EC 5.4.2.10). Catalysed by phosphoglucosamine mutase: pmm1 (Nmag_3046).
(3) alpha-D-Glucosamine 1-phosphate => N-Acetyl-alpha-D-glucosamine 1-phosphate. Acetyl-CoA + alpha-D-Glucosamine 1-phosphate <=> CoA + N-Acetyl-alpha-D-glucosamine 1-phosphate (R05332, EC 2.3.1.157). Catalysed by UDP-N-acetylglucosamine diphosphorylase / glucose-1-phosphate thymidylyltransferase / UDP-N-acetylgalactosamine diphosphorylase / glucosamine-1-phosphate N-acetyltransferase / galactosamine-1-phosphate N-acetyltransferase: graD2 (Nmag_3048).
(4) N-Acetyl-alpha-D-glucosamine 1-phosphate => UDP-N-acetyl-alpha-D-glucosamine. UTP + N-Acetyl-alpha-D-glucosamine 1-phosphate <=> Diphosphate + UDP-N-acetyl-alpha-D-glucosamine (R00416, EC 2.7.7.23). Catalysed by UDP-N-acetylglucosamine diphosphorylase / glucose-1-phosphate thymidylyltransferase / UDP-N-acetylgalactosamine diphosphorylase / glucosamine-1-phosphate N-acetyltransferase / galactosamine-1-phosphate N-acetyltransferase: graD2.

Reaction sequence 2 (genes listed for only part of it)
(1) D-Fructose 6-phosphate => D-Glucosamine 6-phosphate. Reaction R00768 (glmS1, glmS2, glmS3), as in step 1 of reaction sequence 1.
(2) D-Glucosamine 6-phosphate <=> D-Galactosamine 6-phosphate. Reaction R12220. No gene is listed for this step.
(3) D-Galactosamine 6-phosphate <=> alpha-D-Galactosamine 1-phosphate. Reaction R12221. No gene is listed for this step.
(4) alpha-D-Galactosamine 1-phosphate => N-Acetyl-alpha-D-galactosamine 1-phosphate. Acetyl-CoA + alpha-D-Galactosamine 1-phosphate <=> CoA + N-Acetyl-alpha-D-galactosamine 1-phosphate (R12242, EC 2.3.1.276). Catalysed by UDP-N-acetylglucosamine diphosphorylase / glucose-1-phosphate thymidylyltransferase / UDP-N-acetylgalactosamine diphosphorylase / glucosamine-1-phosphate N-acetyltransferase / galactosamine-1-phosphate N-acetyltransferase: graD2.
(5) N-Acetyl-alpha-D-galactosamine 1-phosphate <=> UDP-N-acetyl-D-galactosamine. UTP + N-Acetyl-alpha-D-galactosamine 1-phosphate <=> Diphosphate + UDP-N-acetyl-D-galactosamine (R10183, EC 2.7.7.83). Catalysed by UDP-N-acetylglucosamine diphosphorylase / glucose-1-phosphate thymidylyltransferase / UDP-N-acetylgalactosamine diphosphorylase / glucosamine-1-phosphate N-acetyltransferase / galactosamine-1-phosphate N-acetyltransferase: graD2.

Reaction sequence 3 (genes listed for only part of it)
(1) alpha-D-Glucose => alpha-D-Glucose 6-phosphate. ATP + alpha-D-Glucose <=> ADP + alpha-D-Glucose 6-phosphate (R01786, EC 2.7.1.2). Catalysed by glucokinase: glcK1 (Nmag_2511), glcK2 (Nmag_3840).
(2) alpha-D-Glucose 6-phosphate <=> D-Glucose 1-phosphate. D-Glucose 1-phosphate <=> alpha-D-Glucose 6-phosphate (R00959, EC 5.4.2.2). Catalysed by phosphomannomutase / phosphoglucomutase: pmm4 (Nmag_1740).
(3) D-Glucose 1-phosphate <=> UDP-glucose. Reaction R00289. No gene is listed for this step.

Further reactions
* N-Acetylmuramic acid 6-phosphate => N-Acetylmuramate. N-Acetylmuramic acid 6-phosphate + H2O <=> N-Acetylmuramate + Orthophosphate (R11785, EC 3.1.3.105). Catalysed by N-acetyl-D-muramate 6-phosphate phosphatase: Nmag_2371, Nmag_2802.
* UDP-glucose => UDP-glucuronate. UDP-glucose + H2O + 2 NAD+ <=> UDP-glucuronate + 2 NADH + 2 H+ (R00286, EC 1.1.1.22). Catalysed by UDPglucose 6-dehydrogenase: aglM (Nmag_0917).
* D-Mannose 6-phosphate <=> D-Mannose 1-phosphate (R01818, EC 5.4.2.8). Catalysed by phosphomannomutase / phosphoglucomutase: pmm4.
* UDP-glucose <=> UDP-alpha-D-galactose (R00291, EC 5.1.3.2). Catalysed by UDP-glucose 4-epimerase: Nmag_3000.
* UDP-N-acetyl-alpha-D-glucosamine <=> UDP-N-acetyl-D-mannosamine (R00420, EC 5.1.3.14). Catalysed by UDP-N-acetylglucosamine 2-epimerase (non-hydrolysing): Nmag_0676.
* alpha-D-Glucose 6-phosphate <=> beta-D-Fructose 6-phosphate (R02740, EC 5.3.1.9). Catalysed by glucose-6-phosphate isomerase: pgi (Nmag_2711).
* alpha-D-Glucose 6-phosphate <=> D-Fructose 6-phosphate (R13199, EC 5.3.1.9). Catalysed by glucose-6-phosphate isomerase: pgi.
* D-Glucose 1-phosphate => dTDP-glucose. dTTP + D-Glucose 1-phosphate <=> Diphosphate + dTDP-glucose (R02328, EC 2.7.7.24). Catalysed by glucose-1-phosphate thymidylyltransferase: aglF2 (Nmag_0089), aglF1 (Nmag_0919), graD1 (Nmag_0920), graD5 (Nmag_0979), graD3 (Nmag_2798), graD4 (Nmag_3830); UDP-N-acetylglucosamine diphosphorylase / glucose-1-phosphate thymidylyltransferase / UDP-N-acetylgalactosamine diphosphorylase / glucosamine-1-phosphate N-acetyltransferase / galactosamine-1-phosphate N-acetyltransferase: graD2.
* D-Fructose => D-Fructose 6-phosphate. ATP + D-Fructose <=> ADP + D-Fructose 6-phosphate (R00760, EC 2.7.1.4). Catalysed by fructokinase: suk2 (Nmag_3485).

The pathway described above: Amino sugar and nucleotide sugar metabolism - Natrialba magadii
KEGG pathway nmg00520
Class: Metabolism > Glycan biosynthesis and metabolism

Modules complete in this genome
* UDP-GlcNAc biosynthesis, prokaryotes, Fru-6P => UDP-GlcNAc (M00909)
